Pathway: Selenocompound metabolism - Arthrobacter zhangbolii
KEGG pathway azh00450
Organism: Arthrobacter zhangbolii (Prokaryotes > Bacteria > Actinomycetota > Arthrobacter)
Projected from a reference pathway through KEGG orthologs, so not all of it need apply to this organism.
Only part of this genome's gene assignments is listed here.
Class: Metabolism > Metabolism of other amino acids

[Reactions]
- L-Selenocystathionine => Selenohomocysteine. L-Selenocystathionine + H2O <=> Selenohomocysteine + Ammonia + Pyruvate (R04941, EC 4.4.1.13). Catalysed by cysteine-S-conjugate beta-lyase: MUK71_12420.
- L-Selenomethionine => Selenomethionyl-tRNA(Met). ATP + L-Selenomethionine + tRNA(Met) <=> AMP + Diphosphate + Selenomethionyl-tRNA(Met) (R04773, EC 6.1.1.10). Catalysed by methionyl-tRNA synthetase: metG (MUK71_10735).
- Selenite => Hydrogen selenide. Hydrogen selenide + 3 NADP+ + 3 H2O <=> Selenite + 3 NADPH + 5 H+ (R03596, EC 1.8.1.9). Catalysed by thioredoxin reductase (NADPH): trxB (MUK71_14700), trxB (MUK71_16130).
- Methylselenic acid => Methaneselenol. 2 NADPH + 2 H+ + Methylselenic acid <=> 2 NADP+ + 2 H2O + Methaneselenol (R09372, EC 1.8.1.9). Catalysed by thioredoxin reductase (NADPH): trxB.
